One subsystem of 2259134.3 (emmamglass/PATHGENN), a genome-scale metabolic model of Sutterella megalosphaeroides: 39 reactions and 39 genes.
The model file names no subsystems; reactions are grouped by the subsystem or pathway that their identifiers have in BiGG, VMH, KEGG or MetaCyc, so a group may be only a fragment of its pathway.
The model names genes by KEGG entries, such as sutt:SUTMEG_18400. These are probably homologs, not this organism's own genes.

- CMP + H2O -> Cytidine + Phosphate in the cytosol. Cytidine-5'-Monophosphate Phosphohydrolase (EC 3.1.3.5, 3.1.3.91), encoded by sutt:SUTMEG_18400 or sutt:SUTMEG_01990 or sutt:SUTMEG_19630.
- 3-Ureidopropanoate + H2O + 2 H+ -> CO2 + NH3 + beta-Alanine in the cytosol. Beta-ureidopropionase (EC 3.5.1.6), encoded by sutt:SUTMEG_20840.
- 3-Ureidoisobutyrate + H2O + 2 H+ -> L-3-Amino-isobutyrate + CO2 + NH3 in the cytosol. 3-Ureidoisobutyrate amidohydrolase (EC 3.5.1.6), encoded by sutt:SUTMEG_20840.
- H2O + 2 ATP + L-Glutamine + H2CO3 -> 2 ADP + Phosphate + L-Glutamate + 2 H+ + Carbamoylphosphate in the cytosol. CARBPSYN-RXN (EC 6.3.5.5), encoded by sutt:SUTMEG_12390 or sutt:SUTMEG_12380 or haxi:HAALTHF_04080n.
- L-Aspartate + Carbamoylphosphate -> N-Carbamoyl-L-aspartate + Phosphate + H+ in the cytosol. ASPCARBTRANS-RXN (EC 2.1.3.2), encoded by sutt:SUTMEG_17420.
- S-Dihydroorotate + Chinone <-> Orotate + Quinol in the cytosol. (S)-dihydroorotate:quinone oxidoreductase (EC 1.3.5.2), encoded by sutt:SUTMEG_05450.
- NAD + S-Dihydroorotate <-> NADH + H+ + Orotate in the cytosol. (S)-Dihydroorotate:Nad+ Oxidoreductase (EC 1.3.1.14, 1.3.3.2), encoded by metc:MTCT_1105 or dpm:FNV33_07795.
- Orotidylic acid + PPi + H+ <-> PRPP + Orotate in the cytosol. OPRT (EC 2.4.2.10), encoded by sutt:SUTMEG_16010 or sutt:SUTMEG_01770.
- Uracil + PRPP -> PPi + H+ + UMP in the cytosol. UMP diphosphorylase (EC 2.4.2.9), encoded by sutt:SUTMEG_20700.
- H2O + UMP -> Uridine + Phosphate in the cytosol. Rxnqt-4150 (EC 3.1.3.5), encoded by sutt:SUTMEG_18400 or sutt:SUTMEG_01990 or sutt:SUTMEG_19630.
- ATP + H+ + UMP <-> ADP + UDP in the cytosol. Ump Kinase (EC 2.7.4.14, 2.7.4.22, 2.7.4.4), encoded by sutt:SUTMEG_08080 or sutt:SUTMEG_20370.
- 5-Methylcytosine + H2O + H+ <-> Thymine + NH3 in the cytosol. 5-Methylcytosine aminohydrolase (EC 3.5.4.1), encoded by auh:AWM75_01080 or sutt:SUTMEG_16000 or loki:Lokiarch_40350.
- Cytosine + H2O + H+ -> Uracil + NH3 in the cytosol. Cytosine aminohydrolase (EC 3.5.4.1), encoded by auh:AWM75_01080 or sutt:SUTMEG_16000 or loki:Lokiarch_40350.
- Phosphate + Deoxyuridine <-> Uracil + deoxyribose-1-phosphate in the cytosol. deoxyuridine:orthophosphate 2-deoxy-D-ribosyltransferase (EC 2.4.2.1, 2.4.2.23, 2.4.2.3), encoded by ols:Olsu_1422.
- Hydracrylic acid + NADP <-> 3-Oxopropanoate + NADPH + H+ in the cytosol. 3-Hydroxypropionate:Nadp+ Oxidoreductase (EC 1.1.1.-, 1.1.1.298), encoded by nop:Nos7524_5522.
- ATP + CMP + H+ <-> ADP + CDP in the cytosol. Cytidylate Kinase (EC 2.7.4.14, 2.7.4.25), encoded by sutt:SUTMEG_20370.
- CDP + trdrd <-> dCDP + H2O + trdox in the cytosol. 2'-Deoxycytidine diphosphate:oxidized-thioredoxin 2'-oxidoreductase (EC 1.17.4.1), encoded by pcag:NCTC12856_00668 or saf:SULAZ_0115 or sutt:SUTMEG_12230 or sutt:SUTMEG_12240.
- ATP + H+ + dCMP <-> ADP + dCDP in the cytosol. Cytidylate Kinase (EC 2.7.4.14, 2.7.4.25), encoded by sutt:SUTMEG_20370.
- H2O + dCDP -> Phosphate + 2 H+ + dCMP in the cytosol. dCDP nucleotidohydrolase (EC 3.6.1.12, 3.6.1.6), encoded by jlv:G3257_04370.
- dCMP + H2O -> Deoxycytidine + Phosphate in the cytosol. 5'-Nucleotidase (Dcmp) (EC 3.1.3.-, 3.1.3.5), encoded by sutt:SUTMEG_18400 or sutt:SUTMEG_01990 or sutt:SUTMEG_19630.
- H2O + H+ + dCMP <-> NH3 + dUMP in the cytosol. Dcmp Aminohydrolase (EC 3.5.4.12), encoded by sutt:SUTMEG_15960.
- H2O + dUMP -> Deoxyuridine + Phosphate in the cytosol. 5'-Nucleotidase (Dump) (EC 3.1.3.5), encoded by sutt:SUTMEG_18400 or sutt:SUTMEG_01990 or sutt:SUTMEG_19630.
- 5-10-Methylenetetrahydrofolate + dUMP -> Dihydrofolate + dTMP in the cytosol. 5,10-Methylenetetrahydrofolate:dUMP C-methyltransferase (EC 2.1.1.45), encoded by sutt:SUTMEG_18590.
- dTMP + H2O -> Thymidine + Phosphate in the cytosol. 5'-nucleotidase (dTMP) (EC 3.1.3.35, 3.1.3.5), encoded by sutt:SUTMEG_18400 or sutt:SUTMEG_01990 or sutt:SUTMEG_19630.
- ATP + H+ + dTMP <-> ADP + dTDP in the cytosol. Thymidylate Kinase (EC 2.7.4.12, 2.7.4.13, 2.7.4.9), encoded by sutt:SUTMEG_15600.
- dTDP + ATP <-> TTP + ADP in the cytosol. Dtdp Phosphotransferase (EC 2.7.4.6), encoded by sutt:SUTMEG_19590.
- ATP + H+ + dUMP <-> ADP + dUDP in the cytosol. ATP:dUMP phosphotransferase (EC 2.7.4.4, 2.7.4.9), encoded by sutt:SUTMEG_15600.
- trdrd + UDP <-> dUDP + trdox + H2O in the cytosol. 2'-Deoxyuridine 5'-diphosphate:oxidized-thioredoxin (EC 1.17.4.1), encoded by pcag:NCTC12856_00668 or saf:SULAZ_0115 or sutt:SUTMEG_12230 or sutt:SUTMEG_12240.
- ATP + dUDP <-> ADP + dUTP in the cytosol. Dudp Phosphotransferase (EC 2.7.4.6), encoded by sutt:SUTMEG_19590.
- dUTP + H2O -> dUMP + PPi + 2 H+ in the cytosol. Dutp Pyrophosphatase (EC 3.6.1.19, 3.6.1.23), encoded by cst:CLOST_0588 or sutt:SUTMEG_05230 or sutt:SUTMEG_05710.
- NADPH + H+ + trdox <-> NADP + trdrd in the cytosol. Thioredoxin Reductase (Nadph) (EC 1.6.4.5, 1.8.1.9), encoded by sutt:SUTMEG_00170 or chy:CHY_0560 or tsm:ASU32_13775.
- ATP + dCDP <-> ADP + dCTP in the cytosol. Dcdp Phosphotransferase (EC 2.7.4.6), encoded by sutt:SUTMEG_19590.
- dCTP + H2O -> PPi + 2 H+ + dCMP in the cytosol. dCTP nucleotidohydrolase (EC 3.6.1.12, 3.6.1.65, 3.6.1.9), encoded by jlv:G3257_04370.
- ATP + CDP <-> ADP + CTP in the cytosol. ATP:CDP phosphotransferase (EC 2.7.4.6), encoded by sutt:SUTMEG_19590.
- H+ + Orotidylic acid -> CO2 + UMP in the cytosol. ODCase (EC 4.1.1.23), encoded by sutt:SUTMEG_03790.
- ATP + UDP <-> ADP + UTP in the cytosol. ATP:UDP phosphotransferase (EC 2.7.4.6), encoded by sutt:SUTMEG_19590.
- UTP + H2O + ATP + L-Glutamine -> CTP + ADP + Phosphate + L-Glutamate + 2 H+ in the cytosol. CTP synthase (EC 6.3.4.2), encoded by sutt:SUTMEG_06250 or hhm:BN341_18130.
- ATP + NH3 + UTP -> ADP + Phosphate + CTP + 2 H+ in the cytosol. Utp:Ammonia Ligase (Adp-Forming) (EC 6.3.4.2), encoded by sutt:SUTMEG_06250 or hhm:BN341_18130.
- 2'-Deoxy-5-hydroxymethylcytidine-5'-diphosphate + ATP <-> 2'-Deoxy-5-hydroxymethylcytidine-5'-triphosphate + ADP in the cytosol. Atp:2'-Deoxy-5-Hydroxymethylcytidine-5'-Diphosphate Phosphotransferase (EC 2.7.4.6), encoded by sutt:SUTMEG_19590.

Subsystem: Pyrimidine metabolism